One subsystem of Path2Models BMID000000141072, a genome-scale metabolic model of Podospora anserina (strain S / ATCC MYA-4624 / DSM 980 / FGSC 10383): 20 reactions and 13 genes.
The model assigns no subsystems; reactions are grouped by the KEGG pathway of their KEGG reaction, so a group may be only a fragment of its pathway. Arrows are two-way because the pipeline did not curate directions.

1. dihydrofolate:NAD+ oxidoreductase, EC 1.5.1.3
   H(+) + NADH(2-) + folate <=> dihydrofolate(2-) + NAD(+)  (intracellular)
   Genes: PODANS_7_9500 [PODANSg5354]

2. 5,6,7,8-tetrahydrofolate:NAD+ oxidoreductase, EC 1.5.1.3
   H(+) + NADH(2-) + dihydrofolate(2-) <=> (6S)-5,6,7,8-tetrahydrofolate + NAD(+)  (intracellular)
   Genes: PODANS_7_9500 [PODANSg5354]

3. 5,6,7,8-tetrahydrofolate:NAD+ oxidoreductase, EC 1.5.1.3
   2 H(+) + 2 NADH(2-) + folate <=> (6S)-5,6,7,8-tetrahydrofolate + 2 NAD(+)  (intracellular)
   Genes: PODANS_7_9500 [PODANSg5354]

4. 5,6,7,8-tetrahydrofolate:NADP+ oxidoreductase, EC 1.5.1.3
   H(+) + dihydrofolate(2-) + NADPH <=> NADP(+) + (6S)-5,6,7,8-tetrahydrofolate  (intracellular)
   Genes: PODANS_7_9500 [PODANSg5354]

5. dihydrofolate:NADP+ oxidoreductase, EC 1.5.1.3
   H(+) + NADPH + folate <=> dihydrofolate(2-) + NADP(+)  (intracellular)
   Genes: PODANS_7_9500 [PODANSg5354]

6. 7,8-dihydropteroate:L-glutamate ligase (ADP-forming), EC 6.3.2.12, 6.3.2.17
   H(+) + dihydrofolate(2-) + ADP + phosphate <=> ATP + L-glutamate + 7,8-dihydropteroate  (intracellular)
   Genes: PODANS_1_1500 [PODANSg09389] or PODANS_2_3050 [PODANSg8090]

7. 2-amino-4-hydroxy-6-hydroxymethyl-7,8-dihydropteridine-diphosphate:4-aminobenzoate 2-amino-4-hydroxydihydropteridine-6-methenyltransferase, EC 2.5.1.15
   2-Amino-4-hydroxy-6-hydroxymethyl-7,8-dihydropteridine diphosphate + 4-aminobenzoate <=> diphosphate(3-) + 7,8-dihydropteroate  (intracellular)
   Genes: PODANS_1_22520 [PODANSg3603]

8. 2-amino-4-hydroxy-6-hydroxymethyl-7,8-dihydropteridine:4-aminobenzoate 2-amino-4-hydroxydihydropteridine-6-methenyltransferase, EC 2.5.1.15
   H2O + 7,8-dihydropteroate <=> 4-aminobenzoate + 2-amino-6-(hydroxymethyl)-7,8-dihydropteridin-4-ol  (intracellular)
   Genes: PODANS_1_22520 [PODANSg3603]

9. ATP:2-amino-4-hydroxy-6-hydroxymethyl-7,8-dihydropteridine 6'-pyrophosphotransferase, EC 2.7.6.3
   H(+) + 2-Amino-4-hydroxy-6-hydroxymethyl-7,8-dihydropteridine diphosphate + AMP <=> ATP + 2-amino-6-(hydroxymethyl)-7,8-dihydropteridin-4-ol  (intracellular)
   Genes: PODANS_1_22520 [PODANSg3603]

10. GTP 8,9-lyase (cyclic pyranopterin monophosphate-forming), EC 4.1.99.18
   H2O + GTP <=> diphosphate(3-) + cyclic pyranopterin monophosphate hydrate  (intracellular)
   Genes: PODANS_7_6880 [PODANSg5081]

11. R09395
   cyclic pyranopterin monophosphate hydrate + 2 a sulfur acceptor <=> Molybdopterin  (intracellular)
   Genes: PODANS_1_12840 [PODANSg2008]

12. chorismate:L-glutamine aminotransferase, EC 2.6.1.85
   chorismate(2-) + L-glutamine zwitterion <=> 4-amino-4-deoxychorismate(1-) + L-glutamate  (intracellular)
   Genes: PODANS_2_5620 [PODANSg8366]

13. Tetrahydrofolyl-[Glu](n):L-glutamate gamma-ligase (ADP-forming), EC 6.3.2.17
   Tetrahydrofolyl-[Glu](n) + ATP + L-glutamate <=> Tetrahydrofolyl-[Glu](n) + ADP + phosphate  (intracellular)
   Genes: PODANS_1_1500 [PODANSg09389] or PODANS_2_3050 [PODANSg8090]

14. Tetrahydrofolate:L-glutamate gamma-ligase (ADP-forming), EC 6.3.2.17
   ATP + (6S)-5,6,7,8-tetrahydrofolate + L-glutamate <=> a tetrahydrofolate-glutamate + ADP + phosphate  (intracellular)
   Genes: PODANS_1_1500 [PODANSg09389] or PODANS_2_3050 [PODANSg8090]

15. 5,6,7,8-tetrahydrofolate:NADP+ oxidoreductase, EC 1.5.1.3
   2 H(+) + 2 NADPH + folate <=> 2 NADP(+) + (6S)-5,6,7,8-tetrahydrofolate  (intracellular)
   Genes: PODANS_7_9500 [PODANSg5354]

16. 2-Amino-4-hydroxy-6-(erythro-1,2,3-trihydroxypropyl) dihydropteridine triphosphate hydrolase, EC 3.5.4.16
   H(+) + H2O + 7,8-dihydroneopterin 3'-triphosphate(4-) <=> 2,5-Diamino-6-(5'-triphosphoryl-3',4'-trihydroxy-2'-oxopentyl)- amino-4-oxopyrimidine  (intracellular)
   Genes: PODANS_0_1000 [PODANSg157]

17. 2,5-Diaminopyrimidine nucleoside triphosphate mutase, EC 3.5.4.16
   H(+) + triaminopyrimidine triphosphate <=> 2,5-Diamino-6-(5'-triphosphoryl-3',4'-trihydroxy-2'-oxopentyl)- amino-4-oxopyrimidine  (intracellular)
   Genes: PODANS_0_1000 [PODANSg157]

18. GTP 8,9-hydrolase, EC 3.5.4.16
   H(+) + H2O + GTP <=> Formamidopyrimidine nucleoside triphosphate  (intracellular)
   Genes: PODANS_0_1000 [PODANSg157]

19. formamidopyrimidine nucleoside triphosphate amidohydrolase, EC 3.5.4.16
   H2O + Formamidopyrimidine nucleoside triphosphate <=> 2 H(+) + formate + triaminopyrimidine triphosphate  (intracellular)
   Genes: PODANS_0_1000 [PODANSg157]

20. 2-Amino-4-hydroxy-6-(erythro-1,2,3-trihydroxypropyl) dihydropteridine triphosphate phosphohydrolase (alkaline optimum), EC 3.1.3.1
   3 H2O + 7,8-dihydroneopterin 3'-triphosphate(4-) <=> 2 H(+) + 3 phosphate + 7,8-dihydroneopterin  (intracellular)
   Genes: PODANS_7_7340 [PODANSg5128] or PODANS_3_5530 [PODANSg6385] or PODANS_6_8120 [PODANSg7784] or PODANS_4_1520 [PODANSg784] or PODANS_2_11750 [PODANSg9036]

Subsystem: Folate biosynthesis